Pathway: alpha-Linolenic acid metabolism - Coccidioides immitis
KEGG pathway cim00592
Organism: Coccidioides immitis (Eukaryotes > Fungi > Ascomycetes > Eurotiomycetes)
Derived from the reference map by orthology, which does not show that the pathway is active here.
Class: Metabolism > Lipid metabolism

[Reactions]
* OPC8-CoA => trans-2-Enoyl-OPC8-CoA. OPC8-CoA + FAD <=> trans-2-Enoyl-OPC8-CoA + FADH2 (R07888, EC 1.3.3.6). Catalysed by acyl-CoA oxidase: CIMG07097 (CIMG_13106), CIMG01877 (CIMG_12750), CIMG01874 (CIMG_10832).
* 3-Oxo-OPC8-CoA => OPC6-CoA. OPC6-CoA + Acetyl-CoA <=> CoA + 3-Oxo-OPC8-CoA (R07891, EC 2.3.1.16). Catalysed by acetyl-CoA acyltransferase 1: CIMG_04391, CIMG_06860, CIMG_01533.
* OPC6-CoA => trans-2-Enoyl-OPC6-CoA. OPC6-CoA + FAD <=> trans-2-Enoyl-OPC6-CoA + FADH2 (R07892, EC 1.3.3.6). Catalysed by acyl-CoA oxidase: CIMG07097, CIMG01877, CIMG01874.
* 3-Oxo-OPC6-CoA => OPC4-CoA. OPC4-CoA + Acetyl-CoA <=> CoA + 3-Oxo-OPC6-CoA (R07895, EC 2.3.1.16). Catalysed by acetyl-CoA acyltransferase 1: CIMG_04391, CIMG_06860, CIMG_01533.
* OPC4-CoA => trans-2-Enoyl-OPC4-CoA. OPC4-CoA + FAD <=> trans-2-Enoyl-OPC4-CoA + FADH2 (R07896, EC 1.3.3.6). Catalysed by acyl-CoA oxidase: CIMG07097, CIMG01877, CIMG01874.
* 3-Oxo-OPC4-CoA => (+)-7-Isojasmonic acid CoA. (+)-7-Isojasmonic acid CoA + Acetyl-CoA <=> CoA + 3-Oxo-OPC4-CoA (R07899, EC 2.3.1.16). Catalysed by acetyl-CoA acyltransferase 1: CIMG_04391, CIMG_06860, CIMG_01533.
* Phosphatidylcholine => (9Z,12Z,15Z)-Octadecatrienoic acid. Phosphatidylcholine + H2O <=> 1-Acyl-sn-glycero-3-phosphocholine + (9Z,12Z,15Z)-Octadecatrienoic acid (R07859, EC 3.1.1.4). Catalysed by TAG lipase / steryl ester hydrolase / phospholipase A2 / LPA acyltransferase: CIMG_08841; cytosolic phospholipase A2: CIMG05408 (CIMG_11529).
